Ethanolamine degradation in Mucilaginibacter corticis

Class: Amine and polyamine degradation. Proteins placed by automatic annotation (unreviewed entries).

Member: ethanolamine ammonia-lyase (EC 4.3.1.7). Genes: eutC (FO440_16945, A0A556MHN9), eutB (FO440_16950, A0A556MHV8)
  ethanolamine = acetaldehyde + NH4(+) [RHEA:15313]
